Proline biosynthesis in Staphylococcus haemolyticus JCSC1435

Genome GCF_000009865.1 (Bacilli); 2 of 4 orthologous groups present.

- ProC, Pyrroline-5-carboxylate reductase (COG0345; EC 1.5.1.2): SH_RS06895 (WP_011275709.1, 271 aa)
- OCDMu, Ornithine cyclodeaminase (COG2423; EC 4.3.1.12): SH_RS11815 (WP_011276707.1, 319 aa)
Not found in this genome: ProB (COG0263), ProA (COG0014)
